Entner-Doudoroff pathway in Fuscovulum blasticum 285

Genome GCF_003071405.1 (Alphaproteobacteria); 1 of 1 orthologous groups present.

- Eda, 2-keto-3-deoxy-6-phosphogluconate aldolase (COG0800; EC 4.1.2.14): B6K69_RS00570 (WP_108642404.1, 214 aa), B6K69_RS04590 (WP_108642947.1, 201 aa)
